Tetrahydrofolate biosynthesis in Rufibacter latericius

Class: Cofactor biosynthesis. Proteins placed by automatic annotation (unreviewed entries).

Sub-pathway: 2-amino-4-hydroxy-6-hydroxymethyl-7,8-dihydropteridine diphosphate from 7,8-dihydroneopterin triphosphate
Step 3 of 4: dihydroneopterin aldolase (EC 4.1.2.25). Genes: folB (EFB08_01900, A0A3M9N0I0)
  7,8-dihydroneopterin = 6-hydroxymethyl-7,8-dihydropterin + glycolaldehyde [RHEA:10540]

Sub-pathway: 5,6,7,8-tetrahydrofolate from 7,8-dihydrofolate
Step 1 of 1: dihydrofolate reductase (EC 1.5.1.3). Genes: EFB08_12315 (A0A3M9MJA6)
  (6S)-5,6,7,8-tetrahydrofolate + NADP(+) = 7,8-dihydrofolate + NADPH + H(+) [RHEA:15009]

Not placed at a step:
Other members. Genes: folK (EFB08_07520, A0A3M9MUS6)
